Protein lipoylation via endogenous pathway in Galdieria sulphuraria

Class: Protein modification. Proteins placed by automatic annotation (unreviewed entries).

Sub-pathway: protein N(6)-(lipoyl)lysine from octanoyl-[acyl-carrier-protein]
Step 2 of 2: lipoyl synthase (EC 2.8.1.8). Genes: Gasu_20200 (M2XKX4), Gasu_38020 (M2XYM9)
  [[Fe-S] cluster scaffold protein carrying a second [4Fe-4S](2+) cluster] + N(6)-octanoyl-L-lysyl-[protein] + 2 oxidized [2Fe-2S]-[ferredoxin] + 2 S-adenosyl-L-methionine + 4 H(+) = [[Fe-S] cluster scaffold protein] + N(6)-[(R)-dihydrolipoyl]-L-lysyl-[protein] + 4 Fe(3+) + 2 hydrogen sulfide + 2 5'-deoxyadenosine + 2 L-methionine + 2 reduced [2Fe-2S]-[ferredoxin] [RHEA:16585]

Not placed at a step:
Other members. Genes: Gasu_24260 (M2W3J2)
